MapMan bin: Protein homeostasis > ubiquitin-proteasome system > 26S proteasome > 19S regulatory particle > base subcomplex > regulatory component RPN1
Species: Marchantia polymorpha
Database: MapMan bin assignment (MapMan store resource 538)
Identifier: 19.2.5.2.1.7
Parent bin: Protein homeostasis > ubiquitin-proteasome system > 26S proteasome > 19S regulatory particle > base subcomplex

Genes assigned to this bin (1):
- mapoly0136s0010
